GMP biosynthesis in Wenzhouxiangella limi

Class: Purine metabolism. Proteins placed by automatic annotation (unreviewed entries).

Sub-pathway: GMP from XMP (L-Gln route)
Step 1 of 1: GMP synthase (glutamine-hydrolyzing) (EC 6.3.5.2). Genes: guaA (G3I74_06005, A0A845VDD4)
  XMP + L-glutamine + ATP + H2O = GMP + L-glutamate + AMP + diphosphate + 2 H(+) [RHEA:11680]
